Arginine biosynthesis - Endozoicomonas sp. SCSIO W0465
KEGG pathway enw00220
Organism: Endozoicomonas sp. SCSIO W0465 (Prokaryotes > Bacteria > other Gammaproteobacteria > Endozoicomonas)
Projected from a reference pathway through KEGG orthologs, so not all of it need apply to this organism.
Class: Metabolism > Amino acid metabolism

[Arginine biosynthesis, ornithine => arginine (module M00844, complete in this genome)]
(1) Carbamoyl phosphate + L-Ornithine => L-Citrulline. Carbamoyl phosphate + L-Ornithine <=> Orthophosphate + L-Citrulline (R01398, EC 2.1.3.3). Catalysed by ornithine carbamoyltransferase: argF (MJO57_27040).
(2) L-Citrulline + L-Aspartate => N-(L-Arginino)succinate. ATP + L-Citrulline + L-Aspartate <=> AMP + Diphosphate + N-(L-Arginino)succinate (R01954, EC 6.3.4.5). Catalysed by argininosuccinate synthase: MJO57_22395.
(3) N-(L-Arginino)succinate => L-Arginine + Fumarate. N-(L-Arginino)succinate <=> Fumarate + L-Arginine (R01086, EC 4.3.2.1). Catalysed by argininosuccinate lyase: argH (MJO57_31740).

[Arginine biosynthesis, glutamate => acetylcitrulline => arginine (module M00845, partly present)]
(1) L-Glutamate => N-Acetyl-L-glutamate. Acetyl-CoA + L-Glutamate <=> CoA + N-Acetyl-L-glutamate (R00259, EC 2.3.1.1). Catalysed by glutamate N-acetyltransferase / amino-acid N-acetyltransferase: argJ (MJO57_22460); amino-acid N-acetyltransferase: argA (MJO57_02145).
(2) N-Acetyl-L-glutamate => N-Acetyl-L-glutamate 5-phosphate. ATP + N-Acetyl-L-glutamate <=> ADP + N-Acetyl-L-glutamate 5-phosphate (R02649, EC 2.7.2.8). Catalysed by acetylglutamate kinase: argB (MJO57_01200).
(3) N-Acetyl-L-glutamate 5-phosphate => N-Acetyl-L-glutamate 5-semialdehyde. N-Acetyl-L-glutamate 5-semialdehyde + Orthophosphate + NADP+ <=> N-Acetyl-L-glutamate 5-phosphate + NADPH + H+ (R03443, EC 1.2.1.38). Catalysed by N-acetyl-gamma-glutamyl-phosphate reductase: argC (MJO57_04855).
(4) N-Acetyl-L-glutamate 5-semialdehyde => N-Acetylornithine. Reaction R02283. No gene is listed for this step.
(5) N-Acetylornithine + Carbamoyl phosphate => N-Acetyl-L-citrulline. Reaction R07245. No gene is listed for this step.
(6) N-Acetyl-L-citrulline => L-Citrulline. N-Acetyl-L-citrulline + H2O <=> Acetate + L-Citrulline (R09107, EC 3.5.1.16). Catalysed by acetylornithine deacetylase: argE (MJO57_02140).
(7) L-Citrulline + L-Aspartate => N-(L-Arginino)succinate. Reaction R01954 (MJO57_22395), as in step 2 of module M00844.
(8) N-(L-Arginino)succinate => L-Arginine + Fumarate. Reaction R01086 (argH), as in step 3 of module M00844.

[Ornithine biosynthesis, glutamate => ornithine (module M00028, partly present)]
(1) L-Glutamate => N-Acetyl-L-glutamate. Reaction R00259 (argJ, argA), as in step 1 of module M00845.
(2) N-Acetyl-L-glutamate => N-Acetyl-L-glutamate 5-phosphate. Reaction R02649 (argB), as in step 2 of module M00845.
(3) N-Acetyl-L-glutamate 5-phosphate => N-Acetyl-L-glutamate 5-semialdehyde. Reaction R03443 (argC), as in step 3 of module M00845.
(4) N-Acetyl-L-glutamate 5-semialdehyde => N-Acetylornithine. Reaction R02283. No gene is listed for this step.
(5) N-Acetylornithine => L-Ornithine. N-Acetylornithine + H2O <=> Acetate + L-Ornithine (R00669, EC 3.5.1.16). Catalysed by acetylornithine deacetylase: argE. Alternatively: N-Acetylornithine + L-Glutamate <=> L-Ornithine + N-Acetyl-L-glutamate (R02282, EC 2.3.1.35). Catalysed by glutamate N-acetyltransferase / amino-acid N-acetyltransferase: argJ.

[Ornithine-ammonia cycle (module M00978, partly present)]
(1) Ammonia => L-Glutamine. ATP + L-Glutamate + Ammonia <=> ADP + Orthophosphate + L-Glutamine (R00253, EC 6.3.1.2). Catalysed by glutamine synthetase: glnA (MJO57_02170), MJO57_23580.
(2) L-Glutamine => Carbamoyl phosphate. 2 ATP + L-Glutamine + HCO3- + H2O <=> 2 ADP + Orthophosphate + L-Glutamate + Carbamoyl phosphate (R00575, EC 6.3.5.5). Catalysed by carbamoyl-phosphate synthase large subunit: carB (MJO57_03360); carbamoyl-phosphate synthase small subunit: carA (MJO57_03355).
(3) Carbamoyl phosphate => L-Citrulline. Reaction R01398 (argF), as in step 1 of module M00844.
(4) L-Citrulline => N-(L-Arginino)succinate. Reaction R01954 (MJO57_22395), as in step 2 of module M00844.
(5) N-(L-Arginino)succinate => L-Arginine. Reaction R01086 (argH), as in step 3 of module M00844.
(6) L-Arginine => CO2 + Ammonia. Reaction R13308. No gene is listed for this step.

[Further reactions]
  L-Glutamate <=> Ammonia. L-Glutamate + NAD+ + H2O <=> 2-Oxoglutarate + Ammonia + NADH + H+ (R00243, EC 1.4.1.2). Catalysed by glutamate dehydrogenase: MJO57_19175.
  L-Glutamine => Ammonia. L-Glutamine + H2O <=> L-Glutamate + Ammonia (R00256, EC 3.5.1.2, 6.3.5.5). Catalysed by glutaminase: glsA (MJO57_21750); carbamoyl-phosphate synthase large subunit: carB; carbamoyl-phosphate synthase small subunit: carA.
  2-Oxoglutarate => L-Glutamate. L-Alanine + 2-Oxoglutarate <=> Pyruvate + L-Glutamate (R00258, EC 2.6.1.2). Catalysed by alanine-synthesizing transaminase: MJO57_26965.
  2-Oxoglutarate => L-Glutamate. L-Aspartate + 2-Oxoglutarate <=> Oxaloacetate + L-Glutamate (R00355, EC 2.6.1.1). Catalysed by aspartate aminotransferase: MJO57_08320, MJO57_13665.

[Modules complete in this genome]
  Arginine biosynthesis, ornithine => arginine (M00844)
